A KEGG organism pathway
Organism: Vibrio ostreae (Prokaryotes > Bacteria > other Gammaproteobacteria > Vibrio)
Genes are placed on KEGG's reference pathway by orthology. The organism may not use every step.
Only part of this genome's gene assignments is listed here.

Reactions:
  L-Alanine <=> D-Alanine (R00401, EC 5.1.1.1). Catalysed by alanine racemase: alr (KNV97_00830), alr (KNV97_17195).
  D-Glutamine => D-Glutamate. D-Glutamine + H2O <=> D-Glutamate + Ammonia (R01579, EC 3.5.1.2). Catalysed by glutaminase: glsB (KNV97_16720).
  L-Glutamate <=> D-Glutamate (R00260, EC 5.1.1.3). Catalysed by glutamate racemase: murI (KNV97_19470).
  D-Serine <=> Pyruvate. D-Serine <=> Pyruvate + Ammonia (R00221, EC 4.3.1.18). Catalysed by D-serine dehydratase: KNV97_11610.
  LL-2,6-Diaminoheptanedioate <=> meso-2,6-Diaminoheptanedioate (R02735, EC 5.1.1.7). Catalysed by diaminopimelate epimerase: dapF (KNV97_19270).
  meso-2,6-Diaminoheptanedioate => L-Lysine. meso-2,6-Diaminoheptanedioate <=> L-Lysine + CO2 (R00451, EC 4.1.1.20). Catalysed by diaminopimelate decarboxylase: lysA (KNV97_19265).

Name of this pathway: D-Amino acid metabolism - Vibrio ostreae
KEGG pathway vos00470
Class: Metabolism > Metabolism of other amino acids
